Pathway: Riboflavin metabolism - Serratia grimesii
KEGG pathway sgri00740
Organism: Serratia grimesii (Prokaryotes > Bacteria > Enterobacteria > Serratia)
Genes are placed on KEGG's reference pathway by orthology. The organism may not use every step.
Only part of this genome's gene assignments is listed here.
Class: Metabolism > Metabolism of cofactors and vitamins

Riboflavin biosynthesis, plants and bacteria, GTP => riboflavin/FMN/FAD (module M00125, complete in this genome)
1) GTP => 2,5-Diamino-6-(5-phospho-D-ribosylamino)pyrimidin-4(3H)-one. GTP + 4 H2O <=> Formate + 2,5-Diamino-6-(5-phospho-D-ribosylamino)pyrimidin-4(3H)-one + 2 Orthophosphate (R00425, EC 3.5.4.25). Catalysed by GTP cyclohydrolase II: ribA (SGBXF1_02703).
2) 2,5-Diamino-6-(5-phospho-D-ribosylamino)pyrimidin-4(3H)-one => 5-Amino-6-(5'-phosphoribosylamino)uracil. 2,5-Diamino-6-(5-phospho-D-ribosylamino)pyrimidin-4(3H)-one + H2O <=> 5-Amino-6-(5'-phosphoribosylamino)uracil + Ammonia (R03459, EC 3.5.4.26). Catalysed by diaminohydroxyphosphoribosylaminopyrimidine deaminase / 5-amino-6-(5-phosphoribosylamino)uracil reductase: ribD (SGBXF1_00991).
3) 5-Amino-6-(5'-phosphoribosylamino)uracil => 5-Amino-6-(5'-phospho-D-ribitylamino)uracil. 5-Amino-6-(5'-phospho-D-ribitylamino)uracil + NADP+ <=> 5-Amino-6-(5'-phosphoribosylamino)uracil + NADPH + H+ (R03458, EC 1.1.1.193). Catalysed by diaminohydroxyphosphoribosylaminopyrimidine deaminase / 5-amino-6-(5-phosphoribosylamino)uracil reductase: ribD.
4) 5-Amino-6-(5'-phospho-D-ribitylamino)uracil => 5-Amino-6-(1-D-ribitylamino)uracil. 5-Amino-6-(5'-phospho-D-ribitylamino)uracil + H2O <=> 5-Amino-6-(1-D-ribitylamino)uracil + Orthophosphate (R07280, EC 3.1.3.104). Catalysed by FMN hydrolase / 5-amino-6-(5-phospho-D-ribitylamino)uracil phosphatase: yigB (SGBXF1_00200).
5) New starting compound: D-Ribulose 5-phosphate => L-3,4-Dihydroxybutan-2-one 4-phosphate. D-Ribulose 5-phosphate <=> L-3,4-Dihydroxybutan-2-one 4-phosphate + Formate (R07281, EC 4.1.99.12). Catalysed by 3,4-dihydroxy 2-butanone 4-phosphate synthase: ribB (SGBXF1_04232).
6) 5-Amino-6-(1-D-ribitylamino)uracil + L-3,4-Dihydroxybutan-2-one 4-phosphate => 6,7-Dimethyl-8-(D-ribityl)lumazine. 5-Amino-6-(1-D-ribitylamino)uracil + L-3,4-Dihydroxybutan-2-one 4-phosphate <=> 6,7-Dimethyl-8-(D-ribityl)lumazine + 2 H2O + Orthophosphate (R04457, EC 2.5.1.78). Catalysed by 6,7-dimethyl-8-ribityllumazine synthase: ribE (SGBXF1_00992).
7) 6,7-Dimethyl-8-(D-ribityl)lumazine => Riboflavin. 2 6,7-Dimethyl-8-(D-ribityl)lumazine <=> Riboflavin + 5-Amino-6-(1-D-ribitylamino)uracil (R00066, EC 2.5.1.9). Catalysed by riboflavin synthase: ribC (SGBXF1_02215).
8) Riboflavin => FMN. Reaction R00549.
9) FMN => FAD. Reaction R00161.

Further reactions
* FMN => Riboflavin. FMN + H2O <=> Riboflavin + Orthophosphate (R00548, EC 3.1.3.102, 3.1.3.2). Catalysed by acid phosphatase (class A): phoC_1 (SGBXF1_00908), phoC_2 (SGBXF1_01524); FMN hydrolase / 5-amino-6-(5-phospho-D-ribitylamino)uracil phosphatase: yigB.
* Riboflavin => Reduced riboflavin. Reduced riboflavin + NADP+ <=> Riboflavin + NADPH + H+ (R05707, EC 1.5.1.41). Catalysed by NAD(P)H-flavin reductase: fre (SGBXF1_00277).
* FMN => Reduced FMN. Reduced FMN + NAD+ <=> FMN + NADH + H+ (R05705, EC 1.5.1.36, 1.5.1.41). Catalysed by flavin reductase (NADH): hpaC (SGBXF1_00572); NAD(P)H-flavin reductase: fre.
* Dimethylallyl phosphate + Reduced FMN => Prenylated FMNH2. Dimethylallyl phosphate + Reduced FMN <=> Prenylated FMNH2 + Orthophosphate (R11225, EC 2.5.1.129). Catalysed by flavin prenyltransferase: ubiX (SGBXF1_03392).
* FMN => Reduced FMN. Reduced FMN + NADP+ <=> FMN + NADPH + H+ (R05706, EC 1.5.1.38). Catalysed by FMN reductase: ssuE (SGBXF1_01704).
* Riboflavin => Reduced riboflavin. Reduced riboflavin + NAD+ <=> Riboflavin + NADH + H+ (R09750, EC 1.5.1.36, 1.5.1.41). Catalysed by flavin reductase (NADH): hpaC; NAD(P)H-flavin reductase: fre.
* FAD => FADH2. FADH2 + NAD+ <=> FAD + NADH + H+ (R09748, EC 1.5.1.36). Catalysed by flavin reductase (NADH): hpaC.
* Dimethylallyl diphosphate => Dimethylallyl phosphate. Dimethylallyl diphosphate + H2O <=> Dimethylallyl phosphate + Orthophosphate (R12896, EC 3.6.1.-). Catalysed by ADP-ribose diphosphatase: nudF (SGBXF1_04213); phosphatase NudJ: nudJ (SGBXF1_02047).
* Prenol => Dimethylallyl phosphate. Prenol + ATP <=> Dimethylallyl phosphate + ADP (R12897, EC 2.7.1.-). Catalysed by hydroxyethylthiazole kinase: thiM (SGBXF1_03645).

Modules complete in this genome
* Riboflavin biosynthesis, plants and bacteria, GTP => riboflavin/FMN/FAD (M00125)
